2-oxoisovalerate decarboxylation to isobutanoyl-CoA

Organism: Brassica oleracea var. oleracea
Source: Boleracea_oleraceaCyc enzyme list, placed on PMN pathways by enzyme name (computationally predicted pathway/genome database)

Reaction steps:
1. 3-methyl-2-oxobutanoate + a [BCAA dehydrogenase E2 protein] N6-lipoyl-L-lysine + H+ => an [apo BCAA dehydrogenase E2 protein] N6-S-[2-methylpropanoyl]dihydrolipoyl-L-lysine + CO2 (EC 1.2.4.4; 1.2.4.4-RXN)
   enzyme: 3-methyl-2-oxobutanoate dehydrogenase, encoded by Bo3g185280, Bo6g010830, Bo00935s010, Bo01074s070, Bo5g054540, Bo8g070900, Bo5g034330, Bo3g005130
   follows step 3
2. an [apo BCAA dehydrogenase E2 protein] N6-S-[2-methylpropanoyl]dihydrolipoyl-L-lysine + coenzyme A => isobutanoyl-CoA + an [apo BCAA dehydrogenase E2 protein] N6-dihydrolipoyl-L-lysine (EC 2.3.1.168; 2.3.1.168-RXN)
   enzyme: dihydrolipoyllysine-residue (2-methylpropanoyl)transferase, encoded by Bo3g060860, Bo1g147680
3. an [apo BCAA dehydrogenase E2 protein] N6-dihydrolipoyl-L-lysine + NAD+ <=> a [BCAA dehydrogenase E2 protein] N6-lipoyl-L-lysine + NADH + H+ (EC 1.8.1.4; RXN-7719)
   enzyme: dihydrolipoamide dehydrogenase, encoded by Bo6g010830, Bo5g123250, Bo26984s010, Bo7g104250, Bo5g123220, Bo3g068570, Bo1g055050

Genes (16): Bo3g185280, Bo6g010830, Bo00935s010, Bo01074s070, Bo5g054540, Bo8g070900, Bo5g034330, Bo3g005130, Bo3g060860, Bo1g147680, Bo5g123250, Bo26984s010, Bo7g104250, Bo5g123220, Bo3g068570, Bo1g055050

Identifier: PWY-5046
Synonyms: branched-chain α-keto acid dehydrogenase system; branched-chain α-keto acid dehydrogenase complex; branched-chain 2-oxo acid dehydrogenase complex; branched-chain 2-oxo acid dehydrogenase system
Pathway class: Respiration
Evidence in the reference record: computational

Summary (from the reference record of this pathway):
General information: Branched-chain α-keto acid dehydrogenase, also known as BCKDH, is a mitochondrial multienzyme complex that catalyzes the oxidative decarboxylation of branched-chain α-keto acids, which are the result of the deamination of branched-chain amino acids, such as L-leucine, L-isoleucine and L-valine (see superpathway of leucine, valine, and isoleucine biosynthesis). BCKDH is composed of three catalytic units: (i) a branched-chain α-keto acid decarboxylase, also refered to as E1 subunit (EC 1.2.4.4). This subunit is itself composed of two types of subunits: E1α and E1β; (ii) a dihydrolipoyl transacylase, E2 (EC 2.3.1.168), which was shown to form a 24-mer core with octagonal symmetry [PMID 10933498]; and (iii) a dihydrolipoyl dehydrogenase E3 (EC 1.8.1.4).
